UDP-alpha-D-glucuronate biosynthesis in Natrinema gari JCM 14663

Class: Nucleotide-sugar biosynthesis. Proteins placed by automatic annotation (unreviewed entries).

Sub-pathway: UDP-alpha-D-glucuronate from UDP-alpha-D-glucose
Step 1 of 1: UDP-glucose 6-dehydrogenase (EC 1.1.1.22). Genes: C486_05674 (L9Z849)
  UDP-alpha-D-glucose + 2 NAD(+) + H2O = UDP-alpha-D-glucuronate + 2 NADH + 3 H(+) [RHEA:23596]
